Organism: Rhodobacter sphaeroides 2.4.1
Source: GCF_000012905Cyc 28.1 (computationally predicted pathway/genome database)

Reactions in order:
1. a menaquinone + 2 H+ [in] + H2 [out] <=> a menaquinol + 2 H+ [out] (EC 1.12.5.1)
   enzyme: hydrogenase large subunit, encoded by hupV (RSP_0493)
2. a menaquinol + dimethyl sulfoxide [out] => a menaquinone + H2O [out] + dimethyl sulfide [out] (EC 1.8.5.3)
   enzyme: DMSO/TMAO-reductase, encoded by dorA (RSP_3048)

Genes (2): hupV, dorA

This is the pathway hydrogen to dimethyl sulfoxide electron transfer

Identifier: PWY0-1577
Pathway class: Anaerobic Respiration; Electron Transfer Chains
Evidence: computational
